Organism: Hordeum vulgare
Source: MapMan bin assignment (PLAZA 5.0)

Genes assigned to this bin (8):
Horvu_MOREX_2H01G397900, Horvu_MOREX_6H01G384500, Horvu_MOREX_Un01G033000, Horvu_MOREX_Un01G045100, Horvu_MOREX_Un01G051000, Horvu_MOREX_Un01G059300, Horvu_MOREX_Un01G067000, Horvu_MOREX_Un01G083700

MapMan bin: Cellular respiration > oxidative phosphorylation > NADH dehydrogenase complex > module P (proton translocation) > component ND3/NQO7
Identifier: 2.4.1.3.3
Parent bin: Cellular respiration > oxidative phosphorylation > NADH dehydrogenase complex > module P (proton translocation)
